Organism: Hebeloma cylindrosporum. Proteins placed by automatic annotation (unreviewed entries).

Member: glutamate synthase (NADH) (EC 1.4.1.14). Genes: M413DRAFT_438435 (A0A0C3CYM1)
  2 L-glutamate + NAD(+) = L-glutamine + 2-oxoglutarate + NADH + H(+) [RHEA:13753]

Pathway: nitrogen metabolism (energy metabolism) in Hebeloma cylindrosporum.
